Pathway: Apoptosis - multiple species - Phocoena sinus (vaquita)
KEGG pathway psiu04215
Organism: Phocoena sinus (vaquita) (Eukaryotes > Animals > Mammals > Artiodactyla)
The steps and any description are KEGG's general ones. This genome's genes are matched to them by orthology.
Class: Cellular Processes > Cell growth and death

Apoptosis is an evolutionarily conserved process used by multicellular organisms to developmentally regulate cell number or to eliminate cells that are potentially detrimental to the organism. The major players are caspases, caspase inhibitors, members of the Bcl-2 family of pro- and anti-apoptotic proteins and adaptors of the Ced-4/APAF-1 type. Mammals, by comparison with Caenorhabditis and Drosophila, exhibit highly complex extrinsic and intrinsic pathways for apoptosis induction. However, recent analyses of whole genome sequences from cnidarians (e.g. Hydra) suggest that the caspase and Bcl-2 families were already highly complex in cnidarians and that Caenorhabditis and Drosophila lost many of the genes involved in apoptosis.

Interactions and regulation (reference wiring, genes placed by orthology)
* TNFRSF1A activates FADD.
* FADD activates CASP8.
* CASP8 activates CASP7.
* BID group (BID, BCL2L11, PMAIP1, BBC3) inhibits BCL2/BCL2L1.
* BCL2/BCL2L1 inhibits BAX and BAK1.
* DIABLO inhibits BIRC3 group (BIRC3, BIRC2, XIAP, BIRC5, 116747138 [BIRC5]).
* BIRC3 group inhibits CASP9, CASP7 and CASP3.
* CASP9 activates CASP7 and CASP3.
* HTRA2 inhibits BIRC3 group.
* SEPTIN4 inhibits BIRC3 group.
* 116749491 [CYC] group (116749491 [CYC], 116752326 [CYC], 116752884 [CYC], 116756700 [CYC], 116759632 [CYC], 116762684 [CYC]) activates APAF1.
* APAF1 activates CASP9.
* MAPK8/MAPK9/MAPK10 indirectly activates APAF1.
* BIRC7 inhibits CASP7.
* NGFR activates FADD.
* BCL2L1 inhibits BAK1.

Genes
* APAF1 (116760585): apoptotic protease-activating factor 1 isoform X1 [K02084]
* BAX (116744670): apoptosis regulator BAX isoform X1 [K02159]
* BCL2 (116738931): apoptosis regulator Bcl-2 isoform X1 [K02161]
* CASP3 (116746660): caspase-3 [K02187; EC 3.4.22.56]
* FADD (116757390): FAS-associated death domain protein [K02373]
* BOK (116756995): Bcl-2-related ovarian killer protein [K02561]
* NGFR (116745757): tumor necrosis factor receptor superfamily member 16 [K02583]
* TNFRSF1A (116760562): tumor necrosis factor receptor superfamily member 1A [K03158]
* CASP7 (116742039): caspase-7 isoform X1 [K04397; EC 3.4.22.60]
* CASP8 (116757029): caspase-8 isoform X1 [K04398; EC 3.4.22.61]
* CASP9 (116757481): caspase-9 isoform X1 [K04399; EC 3.4.22.62]
* MAPK8 (116741257): mitogen-activated protein kinase 8 isoform X1 [K04440; EC 2.7.11.24]
* MAPK9 (116751302): mitogen-activated protein kinase 9 isoform X1 [K04440; EC 2.7.11.24]
* MAPK10 (116754735): mitogen-activated protein kinase 10 isoform X1 [K04440; EC 2.7.11.24]
* BCL2L1 (116739841): bcl-2-like protein 1 isoform X1 [K04570]
* XIAP (116747379): E3 ubiquitin-protein ligase XIAP isoform X1 [K04725; EC 2.3.2.27]
* BID (116761091): BH3-interacting domain death agonist isoform X1 [K04726]
* BECN2 (116741937): beclin [K08334]
* BECN1 (116745073): beclin [K08334]
* HTRA2 (116764730): serine protease HTRA2, mitochondrial [K08669; EC 3.4.21.108]
* BIRC5 (116745382): baculoviral IAP repeat-containing protein 5 [K08731]
* 116747138: LOW QUALITY PROTEIN: baculoviral IAP repeat-containing protein 5-like [K08731]
* 116749491: cytochrome c-like [K08738]
* 116752326: cytochrome c [K08738]
* 116752884: cytochrome c-like [K08738]
* 116756700: cytochrome c 2 [K08738]
* 116759632: cytochrome c [K08738]
* 116762684: cytochrome c-like [K08738]
* PMAIP1 (116739138): phorbol-12-myristate-13-acetate-induced protein 1 [K10131]
* BBC3 (116744488): bcl-2-binding component 3 [K10132]
* DIABLO (116739045): diablo homolog, mitochondrial [K10522]
* BIRC6 (116763956): baculoviral IAP repeat-containing protein 6 isoform X1 [K10586; EC 2.3.2.23]
* BAK1 (116762061): bcl-2 homologous antagonist/killer isoform X1 [K14021]
* BIRC3 (116757989): baculoviral IAP repeat-containing protein 3 isoform X1 [K16060]
* BIRC2 (116758079): LOW QUALITY PROTEIN: baculoviral IAP repeat-containing protein 2 [K16060]
* BIRC7 (116739818): baculoviral IAP repeat-containing protein 7 [K16061]
* BCL2L11 (116764419): bcl-2-like protein 11 isoform X1 [K16341]
* SEPTIN4 (116745342): septin-4 isoform X1 [K16943]
